RNA degradation - Caldilinea aerophila
KEGG pathway cap03018
Organism: Caldilinea aerophila (Prokaryotes > Bacteria > Chloroflexota > Caldilinea)
The steps and any description are KEGG's general ones. This genome's genes are matched to them by orthology.
Class: Genetic Information Processing > Folding, sorting and degradation

The correct processing, quality control and turnover of cellular RNA molecules are critical to many aspects in the expression of genetic information. In eukaryotes, two major pathways of mRNA decay exist and both pathways are initiated by poly(A) shortening of the mRNA. In the 5' to 3' pathway, this is followed by decapping which then permits the 5' to 3' exonucleolytic degradation of transcripts. In the 3' to 5' pathway, the exosome, a large multisubunit complex, plays a key role. The exosome exists in archaeal cells, too. In bacteria, endoribonuclease E, a key enzyme involved in RNA decay and processing, organizes a protein complex called degradosome. RNase E or R interacts with the phosphate-dependent exoribonuclease polynucleotide phosphorylase, DEAD-box helicases, and additional factors in the RNA-degrading complex.

Genes:
eno (CLDAP_01450): enolase [K01689; EC 4.2.1.11]
pnp (CLDAP_01490): polyribonucleotide nucleotidyltransferase [K00962; EC 2.7.7.8]
recQ (CLDAP_02650): ATP-dependent DNA helicase RecQ [K03654; EC 5.6.2.4]
CLDAP_20120: putative ATP-dependent DNA helicase [K03654; EC 5.6.2.4]
rho (CLDAP_04360): transcription termination factor Rho [K03628]
rho (CLDAP_22570): transcription termination factor Rho [K03628]
rny (CLDAP_00030): ribonuclease Y [K18682; EC 3.1.-.-]
CLDAP_27660: hypothetical protein [K12574; EC 3.1.-.-]
CLDAP_31850: putative 6-phosphofructokinase [K00850; EC 2.7.1.11]
dnaK (CLDAP_07380): chaperone protein DnaK [K04043]
groL (CLDAP_33970): 60 kDa chaperonin [K04077; EC 5.6.1.7]
groL (CLDAP_06600): 60 kDa chaperonin [K04077; EC 5.6.1.7]
ppk (CLDAP_29410): polyphosphate kinase [K00937; EC 2.7.4.1]
ppk (CLDAP_34150): polyphosphate kinase [K00937; EC 2.7.4.1]
CLDAP_34390: putative tRNA nucleotidyltransferase [K00970; EC 2.7.7.19]
